A KEGG organism pathway
Organism: Dyadobacter fermentans (Prokaryotes > Bacteria > Bacteroidota > Dyadobacter)
Derived from the reference map by orthology, which does not show that the pathway is active here.

## Reactions
Catechol => 2-Hydroxymuconate semialdehyde. Catechol + Oxygen <=> 2-Hydroxymuconate semialdehyde (R00816, EC 1.13.11.2). Catalysed by catechol 2,3-dioxygenase: Dfer_0290.
3-Oxoadipyl-CoA => Succinyl-CoA + Acetyl-CoA. Succinyl-CoA + Acetyl-CoA <=> CoA + 3-Oxoadipyl-CoA (R00829, EC 2.3.1.16). Catalysed by acetyl-CoA acyltransferase: Dfer_3553.
3-Hydroxypimeloyl-CoA => 3-Oxopimeloyl-CoA. 3-Hydroxypimeloyl-CoA + NAD+ <=> 3-Oxopimeloyl-CoA + NADH + H+ (R05305, EC 1.1.1.35). Catalysed by 3-hydroxyacyl-CoA dehydrogenase: Dfer_3526.
3-Oxopimeloyl-CoA => Glutaryl-CoA. 3-Oxopimeloyl-CoA + CoA <=> Glutaryl-CoA + Acetyl-CoA (R05586, EC 2.3.1.16). Catalysed by acetyl-CoA acyltransferase: Dfer_3553.
Glutaryl-CoA => Crotonoyl-CoA. Glutaryl-CoA + Electron-transferring flavoprotein <=> Crotonoyl-CoA + Reduced electron-transferring flavoprotein + CO2 (R02488, EC 1.3.8.6). Catalysed by glutaryl-CoA dehydrogenase: Dfer_5685, Dfer_2638.
(S)-3-Hydroxybutanoyl-CoA => Acetoacetyl-CoA. (S)-3-Hydroxybutanoyl-CoA + NADP+ <=> Acetoacetyl-CoA + NADPH + H+ (R01976, EC 1.1.1.157). Catalysed by 3-hydroxybutyryl-CoA dehydrogenase: Dfer_1891, Dfer_5650.
Acetoacetyl-CoA => Acetyl-CoA. 2 Acetyl-CoA <=> CoA + Acetoacetyl-CoA (R00238, EC 2.3.1.16, 2.3.1.9). Catalysed by acetyl-CoA C-acetyltransferase: Dfer_2430; acetyl-CoA acyltransferase: Dfer_3553.
3-Sulfocatechol => 2-Hydroxymuconate. 3-Sulfocatechol + Oxygen + H2O <=> 2-Hydroxymuconate + Sulfite (R07795, EC 1.13.11.2). Catalysed by catechol 2,3-dioxygenase: Dfer_0290.

The pathway described above: Benzoate degradation - Dyadobacter fermentans
KEGG pathway dfe00362
Class: Metabolism > Xenobiotics biodegradation and metabolism
